MapMan bin: Carbohydrate metabolism > sucrose metabolism > degradation > invertase activities
Species: Sequoiadendron giganteum
Database: MapMan bin assignment (PLAZA 5.0)
Identifier: 3.1.4.1
Parent bin: Carbohydrate metabolism > sucrose metabolism > degradation
Child terms with annotated genes: Carbohydrate metabolism > sucrose metabolism > degradation > invertase activities > acid beta-fructofuranosidase (CWIN) (2); Carbohydrate metabolism > sucrose metabolism > degradation > invertase activities > alkaline sucrose-specific invertase (CIN) (3)

Carbohydrate metabolism > sucrose metabolism > degradation > invertase activities > acid beta-fructofuranosidase (CWIN) (2):
SEGI_10241, SEGI_12859

Carbohydrate metabolism > sucrose metabolism > degradation > invertase activities > alkaline sucrose-specific invertase (CIN) (3):
SEGI_06701, SEGI_07363, SEGI_40462
